L-methionine biosynthesis via de novo pathway in Parapedobacter composti

Class: Amino-acid biosynthesis. Proteins placed by automatic annotation (unreviewed entries).

Sub-pathway: L-homocysteine from O-succinyl-L-homoserine
Step 1 of 1. Genes: metZ (SAMN05421747_103258, A0A1I1G6D0)
  O-succinyl-L-homoserine + hydrogen sulfide = L-homocysteine + succinate [RHEA:27826]

Sub-pathway: L-homoserine from L-aspartate
Step 1 of 3: aspartate kinase (EC 2.7.2.4). Genes: SAMN05421747_10469 (A0A1I1GAY5), SAMN05421747_104190 (A0A1I1GN56)
  L-aspartate + ATP = 4-phospho-L-aspartate + ADP [RHEA:23776]
Step 1 of 3: aspartate kinase (EC 2.7.2.4); homoserine dehydrogenase (EC 1.1.1.3). Genes: SAMN05421747_10867 (A0A1I1I4V9)
  L-aspartate + ATP = 4-phospho-L-aspartate + ADP [RHEA:23776]
  L-homoserine + NAD(+) = L-aspartate 4-semialdehyde + NADH + H(+) [RHEA:15757]
  L-homoserine + NADP(+) = L-aspartate 4-semialdehyde + NADPH + H(+) [RHEA:15761]
Step 2 of 3: aspartate-semialdehyde dehydrogenase (EC 1.2.1.11). Genes: asd (SAMN05421747_1016, A0A1I1DR27)
  L-aspartate 4-semialdehyde + phosphate + NADP(+) = 4-phospho-L-aspartate + NADPH + H(+) [RHEA:24284]
Step 3 of 3: homoserine dehydrogenase (EC 1.1.1.3). Genes: SAMN05421747_12071 (A0A1I1LL82)
  L-homoserine + NADP(+) = L-aspartate 4-semialdehyde + NADPH + H(+) [RHEA:15761]

Sub-pathway: L-methionine from L-homocysteine (MetE route)
Step 1 of 1: 5-methyltetrahydropteroyltriglutamate--homocysteine S-methyltransferase (EC 2.1.1.14). Genes: metE (SAMN05421747_11065, A0A1I1IWD3)
  5-methyltetrahydropteroyltri-L-glutamate + L-homocysteine = tetrahydropteroyltri-L-glutamate + L-methionine [RHEA:21196]

Sub-pathway: O-acetyl-L-homoserine from L-homoserine
Step 1 of 1: homoserine O-acetyltransferase (EC 2.3.1.31). Genes: metXA (SAMN05421747_12070, A0A1I1LDF7), metAA (SAMN05421747_12310, A0A1I1LQ34)
  L-homoserine + acetyl-CoA = O-acetyl-L-homoserine + CoA [RHEA:13701]
